N-acetylneuraminate metabolism in Deefgea piscis

Class: Amino-sugar metabolism. Proteins placed by automatic annotation (unreviewed entries).

Member: N-acylneuraminate cytidylyltransferase (EC 2.7.7.43). Genes: kdsB (HQN60_05015, A0A6M8SPP7)
  an N-acylneuraminate + CTP = a CMP-N-acyl-beta-neuraminate + diphosphate [RHEA:11344]
